Pathway: C5-Branched dibasic acid metabolism - Prauserella marina
KEGG pathway pmad00660
Organism: Prauserella marina (Prokaryotes > Bacteria > Actinomycetota > Prauserella)
Projected from a reference pathway through KEGG orthologs, so not all of it need apply to this organism.
Class: Metabolism > Carbohydrate metabolism

[Isoleucine biosynthesis, pyruvate => 2-oxobutanoate (module M00535, partly present)]
1. Pyruvate => (R)-2-Methylmalate. Reaction R07399. No gene is listed for this step.
2. (R)-2-Methylmalate <=> 2-Methylmaleate. (R)-2-Methylmalate <=> 2-Methylmaleate + H2O (R03896, EC 4.2.1.35). Catalysed by 3-isopropylmalate/(R)-2-methylmalate dehydratase large subunit: BAY61_06390; 3-isopropylmalate/(R)-2-methylmalate dehydratase small subunit: BAY61_06395.
3. 2-Methylmaleate <=> D-erythro-3-Methylmalate. 2-Methylmaleate + H2O <=> D-erythro-3-Methylmalate (R03898, EC 4.2.1.35). Catalysed by 3-isopropylmalate/(R)-2-methylmalate dehydratase large subunit: BAY61_06390; 3-isopropylmalate/(R)-2-methylmalate dehydratase small subunit: BAY61_06395.
4. D-erythro-3-Methylmalate <=> 2-Oxobutanoate. 2-Oxobutanoate + CO2 + NADH + H+ <=> D-erythro-3-Methylmalate + NAD+ (R00994, EC 1.1.1.85). Catalysed by 3-isopropylmalate dehydrogenase: BAY61_06345.

[Further reactions]
  Pyruvate => Parapyruvate. Parapyruvate <=> 2 Pyruvate (R00008, EC 4.1.3.17). Catalysed by 4-hydroxy-4-methyl-2-oxoglutarate aldolase: BAY61_13630.
  Pyruvate => (S)-2-Acetolactate. (S)-2-Acetolactate + CO2 <=> 2 Pyruvate (R00226, EC 2.2.1.6). Catalysed by acetolactate synthase I/II/III large subunit: BAY61_06315, BAY61_11610, BAY61_12470, BAY61_12515, BAY61_20280, BAY61_25755; acetolactate synthase I/III small subunit: BAY61_06320.
  L-threo-3-Methylaspartate <=> L-Glutamate (R00262, EC 5.4.99.1). Catalysed by methylaspartate mutase sigma subunit: BAY61_17740; methylaspartate mutase epsilon subunit: BAY61_17735.
  Propanoyl-CoA + Glyoxylate <=> L-erythro-3-Methylmalyl-CoA (R00934, EC 4.1.3.24). Catalysed by malyl-CoA/(S)-citramalyl-CoA lyase: BAY61_00315.
  Itaconate <=> Itaconyl-CoA. ATP + Itaconate + CoA <=> ADP + Orthophosphate + Itaconyl-CoA (R02404, EC 6.2.1.5). Catalysed by succinyl-CoA synthetase alpha subunit: BAY61_03240, BAY61_23655; succinyl-CoA synthetase beta subunit: BAY61_03235, BAY61_23650.
  Itaconyl-CoA <=> Itaconate. Succinyl-CoA + Itaconate <=> Succinate + Itaconyl-CoA (R02407, EC 2.8.3.-). Catalysed by itaconate CoA-transferase: BAY61_07590, BAY61_22175.
  (3S)-Citramalyl-CoA <=> Pyruvate. (3S)-Citramalyl-CoA <=> Acetyl-CoA + Pyruvate (R00237, EC 4.1.3.25). Catalysed by malyl-CoA/(S)-citramalyl-CoA lyase: BAY61_00315.
  (3S)-Citramalyl-CoA <=> Itaconyl-CoA. (3S)-Citramalyl-CoA <=> Itaconyl-CoA + H2O (R02491, EC 4.2.1.56). Catalysed by itaconyl-CoA hydratase / mesaconyl-C4 CoA hydratase: BAY61_15180.
  (S)-2-Methylmalate <=> (3S)-Citramalyl-CoA. Succinyl-CoA + (S)-2-Methylmalate <=> Succinate + (3S)-Citramalyl-CoA (R03154, EC 2.8.3.22). Catalysed by itaconate CoA-transferase: BAY61_07590, BAY61_22175.
